A KEGG organism pathway
Organism: Botrimarina mediterranea (Prokaryotes > Bacteria > Planctomycetota > Botrimarina)
Derived from the reference map by orthology, which does not show that the pathway is active here.

Reaction sequence 1
1. Pyruvate + Thiamin diphosphate => 2-(alpha-Hydroxyethyl)thiamine diphosphate. Pyruvate + Thiamin diphosphate <=> 2-(alpha-Hydroxyethyl)thiamine diphosphate + CO2 (R00014, EC 1.2.4.1). Catalysed by pyruvate dehydrogenase E1 component: aceE (Spa11_42420).
2. 2-(alpha-Hydroxyethyl)thiamine diphosphate + Enzyme N6-(lipoyl)lysine <=> [Dihydrolipoyllysine-residue acetyltransferase] S-acetyldihydrolipoyllysine + Thiamin diphosphate (R03270, EC 1.2.4.1). Catalysed by pyruvate dehydrogenase E1 component: aceE.
3. [Dihydrolipoyllysine-residue acetyltransferase] S-acetyldihydrolipoyllysine <=> Acetyl-CoA + Enzyme N6-(dihydrolipoyl)lysine. Acetyl-CoA + Enzyme N6-(dihydrolipoyl)lysine <=> CoA + [Dihydrolipoyllysine-residue acetyltransferase] S-acetyldihydrolipoyllysine (R02569, EC 2.3.1.12). Catalysed by pyruvate dehydrogenase E2 component (dihydrolipoyllysine-residue acetyltransferase): pdhC (Spa11_42430).
  Alternative to steps 1-3: Pyruvate => Acetyl-CoA. Pyruvate + CoA + NAD+ <=> Acetyl-CoA + CO2 + NADH + H+ (R00209, EC 1.2.1.104). Catalysed by pyruvate dehydrogenase E1 component: aceE; dihydrolipoyl dehydrogenase: lpdA (Spa11_42410); pyruvate dehydrogenase E2 component (dihydrolipoyllysine-residue acetyltransferase): pdhC. Alternatively: 2 Reduced ferredoxin + Acetyl-CoA + CO2 + 2 H+ <=> 2 Oxidized ferredoxin + Pyruvate + CoA (R01196, EC 1.2.7.11). Catalysed by 2-oxoglutarate/2-oxoacid ferredoxin oxidoreductase subunit alpha: korA (Spa11_10280); 2-oxoglutarate/2-oxoacid ferredoxin oxidoreductase subunit beta: korB (Spa11_10300).
4. Enzyme N6-(dihydrolipoyl)lysine <=> Enzyme N6-(lipoyl)lysine. Enzyme N6-(dihydrolipoyl)lysine + NAD+ <=> Enzyme N6-(lipoyl)lysine + NADH + H+ (R07618, EC 1.8.1.4). Catalysed by dihydrolipoyl dehydrogenase: lpdA.

Reaction sequence 2
1. Acetyl-CoA <=> Acetyl phosphate. Acetyl-CoA + Orthophosphate <=> CoA + Acetyl phosphate (R00230, EC 2.3.1.8). Catalysed by phosphate acetyltransferase: pta (Spa11_38780).
2. Acetyl phosphate <=> Acetate. ATP + Acetate <=> ADP + Acetyl phosphate (R00315, EC 2.7.2.1). Catalysed by acetate kinase: ackA (Spa11_38790).

Reaction sequence 3
1. Phosphoenolpyruvate + CO2 => Oxaloacetate. Orthophosphate + Oxaloacetate <=> H2O + Phosphoenolpyruvate + CO2 (R00345, EC 4.1.1.31). Catalysed by phosphoenolpyruvate carboxylase: ppc (Spa11_13360).
2. Oxaloacetate <=> (S)-Malate. (S)-Malate + NAD+ <=> Oxaloacetate + NADH + H+ (R00342, EC 1.1.1.37). Catalysed by malate dehydrogenase: mdh (Spa11_34510).

Further reactions
  Pyruvate <=> Phosphoenolpyruvate. ATP + Pyruvate + Orthophosphate <=> AMP + Phosphoenolpyruvate + Diphosphate (R00206, EC 2.7.9.1). Catalysed by pyruvate, orthophosphate dikinase: ppdK (Spa11_06000).
  Phosphoenolpyruvate => Pyruvate. ATP + Pyruvate <=> ADP + Phosphoenolpyruvate (R00200, EC 2.7.1.40). Catalysed by pyruvate kinase: pyk (Spa11_30400).
  Acetyl phosphate => Acetate. Acetyl phosphate + H2O <=> Acetate + Orthophosphate (R00317, EC 3.6.1.7). Catalysed by acylphosphatase: acyP (Spa11_15230).
  Acetyl-CoA + Formate <=> Pyruvate. Acetyl-CoA + Formate <=> CoA + Pyruvate (R00212, EC 2.3.1.54). Catalysed by formate C-acetyltransferase: pflB (Spa11_37940).
  Acetate <=> Acetyl adenylate. ATP + Acetate <=> Diphosphate + Acetyl adenylate (R00316, EC 6.2.1.1). Catalysed by acetyl-CoA synthetase: acsA (Spa11_05760).
  Acetyl adenylate <=> Acetyl-CoA. Acetyl adenylate + CoA <=> AMP + Acetyl-CoA (R00236, EC 6.2.1.1). Catalysed by acetyl-CoA synthetase: acsA.
  Pyruvate => Oxaloacetate. ATP + Pyruvate + HCO3- <=> ADP + Orthophosphate + Oxaloacetate (R00344, EC 6.4.1.1). Catalysed by pyruvate carboxylase subunit B: cfiA (Spa11_32970).
  Acetyl-CoA => Malonyl-CoA. ATP + Acetyl-CoA + HCO3- <=> ADP + Orthophosphate + Malonyl-CoA (R00742, EC 6.4.1.2). Catalysed by acetyl-CoA carboxylase, biotin carboxylase subunit: accC (Spa11_26040); acetyl-CoA carboxylase carboxyl transferase subunit alpha: accA (Spa11_29470); acetyl-CoA carboxylase carboxyl transferase subunit beta: accD (Spa11_34120); acetyl-CoA carboxylase biotin carboxyl carrier protein: accB (Spa11_26050).
  Acetyl-CoA => alpha-Isopropylmalate. alpha-Isopropylmalate + CoA <=> Acetyl-CoA + 3-Methyl-2-oxobutanoic acid + H2O (R01213, EC 2.3.3.13). Catalysed by 2-isopropylmalate synthase: leuA_1 (Spa11_05860), leuA_2 (Spa11_35460).
  Oxaloacetate <=> Phosphoenolpyruvate. ATP + Oxaloacetate <=> ADP + Phosphoenolpyruvate + CO2 (R00341, EC 4.1.1.49). Catalysed by phosphoenolpyruvate carboxykinase (ATP): pckA (Spa11_15300).
  Phosphoenolpyruvate => Pyruvate. Nucleoside triphosphate + Pyruvate <=> NDP + Phosphoenolpyruvate (R02320, EC 2.7.1.40). Catalysed by pyruvate kinase: pyk.
  Oxaloacetate => Pyruvate. Oxaloacetate + 2 Sodium cation <=> Pyruvate + CO2 + 2 Sodium cation (R12212, EC 7.2.4.2). Catalysed by carboxybiotin decarboxylase: gcdB (Spa11_32980).
  (S)-Malate <=> Fumarate. (S)-Malate <=> Fumarate + H2O (R01082, EC 4.2.1.2). Catalysed by fumarate hydratase, class II: fumC (Spa11_08560).
  (S)-Lactate <=> Pyruvate. (S)-Lactate + NAD+ <=> Pyruvate + NADH + H+ (R00703, EC 1.1.1.27). Catalysed by L-lactate dehydrogenase: ldh (Spa11_35370).
  Ethanol <=> Acetaldehyde. Ethanol + NADP+ <=> Acetaldehyde + NADPH + H+ (R00746, EC 1.1.1.2). Catalysed by alcohol/geraniol dehydrogenase (NADP+): ahr (Spa11_16050).
  Acetaldehyde <=> Acetate. Acetaldehyde + NAD+ + H2O <=> Acetate + NADH + H+ (R00710, EC 1.2.1.3). Catalysed by aldehyde dehydrogenase (NAD+): puuC (Spa11_01410).
  Ethanol <=> Acetaldehyde. Ethanol + NAD+ <=> Acetaldehyde + NADH + H+ (R00754, EC 1.1.1.1). Catalysed by alcohol dehydrogenase: adhT (Spa11_07910).
  (R)-S-Lactoylglutathione => (R)-Lactate. (R)-S-Lactoylglutathione + H2O <=> Glutathione + (R)-Lactate (R01736, EC 3.1.2.6). Catalysed by hydroxyacylglutathione hydrolase: Spa11_14780.

This pathway is Pyruvate metabolism - Botrimarina mediterranea.
KEGG pathway bmei00620
Class: Metabolism > Carbohydrate metabolism

Modules complete in this genome
  Phosphate acetyltransferase-acetate kinase pathway, acetyl-CoA => acetate (M00579)
  CAM (Crassulacean acid metabolism), dark (M00168)
  Pyruvate oxidation, pyruvate => acetyl-CoA (M00307)
